One subsystem of 366616.6 (emmamglass/ProbioticsAndWomensHealth), a genome-scale metabolic model of Haematobacter missouriensis: 5 reactions and 7 genes.
The model file names no subsystems; reactions are grouped by the subsystem or pathway that their identifiers have in BiGG, VMH, KEGG or MetaCyc, so a group may be only a fragment of its pathway.
Gene identifiers with a prefix, such as hml:HmaOT1_17720, appear to be sequence matches in KEGG and can belong to other species.

- L-3-Cyanoalanine + L-Glutamate <-> gamma-Glutamyl-beta-cyanoalanine + H2O in the cytosol. (5-Glutamyl)-peptide:amino-acid 5-glutamyltransferase (EC 2.3.2.2), encoded by hml:HmaOT1_17720 or hml:HmaOT1_16240.
- alpha-Aminopropiononitrile + 2 H2O + H+ <-> D-Alanine + NH3 in the cytosol. alpha-Aminopropiononitrile aminohydrolase (EC 3.5.5.1), encoded by dar:Daro_3329.
- 4-Amino-4-cyanobutanoic acid + 2 H2O <-> NH3 + D-Glutamate in the cytosol. gamma-Amino-gamma-cyanobutanoate aminohydrolase (EC 3.5.5.1), encoded by dar:Daro_3329.
- H2O + (R)-Prunasin <-> Mandelonitrile + ALPHA-D-GLUCOSE in the cytosol. (R)-Prunasin beta-D-glucohydrolase (EC 3.2.1.118), encoded by now:GBF35_11770 or hml:HmaOT1_18075 or noa:BKM31_32915 or lxy:O159_27230.
- (R)-Prunasin + ALPHA-D-GLUCOSE <-> (R)-Amygdalin + H2O in the cytosol. amygdalin beta-glucosidase (EC 3.2.1.117), encoded by now:GBF35_11770 or hml:HmaOT1_18075 or noa:BKM31_32915 or lxy:O159_27230.

Subsystem: Cyanoamino acid metabolism